A KEGG organism pathway
Organism: Nilaparvata lugens (brown planthopper) (Eukaryotes > Animals > Insects > other Insecta)
Projected from a reference pathway through KEGG orthologs, so not all of it need apply to this organism.

## Genes
  Roc1a (111058671): RING-box protein 1 [K03868; EC 2.3.2.32]
  Cul4 (111064123): cullin-4A isoform X1 [K10609]
  pic (111052867): LOW QUALITY PROTEIN: DNA damage-binding protein 1 [K10610]
  120356650: LOW QUALITY PROTEIN: DNA repair protein complementing XP-C cells homolog [K10838]
  111047882: DNA repair protein complementing XP-C cells homolog [K10838]
  Rad23 (111052744): UV excision repair protein RAD23 homolog B [K10839]
  111058538: centrin-2 isoform X1 [K10840]
  111053139: DNA excision repair protein ERCC-8 [K10570]
  111051228: LOW QUALITY PROTEIN: DNA excision repair protein ERCC-6 [K10841]
  111049279: UV-stimulated scaffold protein A [K23720]
  RpII215 (111048005): DNA-directed RNA polymerase II subunit RPB1 [K03006; EC 2.7.7.6]
  RpII140 (111045127): DNA-directed RNA polymerase II subunit RPB2 isoform X1 [K03010; EC 2.7.7.6]
  RpII33 (111060465): DNA-directed RNA polymerase II subunit RPB3 [K03011]
  111049639: DNA-directed RNA polymerase II subunit RPB4-like [K03012]
  111050973: DNA-directed RNA polymerase II subunit Rpb4-like [K03012]
  120352799: DNA-directed RNA polymerase II subunit RPB4-like [K03012]
  111044444: DNA-directed RNA polymerase II subunit Rpb4 [K03012]
  111054467: DNA-directed RNA polymerase II subunit Rpb4-like isoform X1 [K03012]
  120353712: DNA-directed RNA polymerase II subunit Rpb4-like isoform X1 [K03012]
  120354020: DNA-directed RNA polymerase II subunit Rpb4-like [K03012]
  111054797: LOW QUALITY PROTEIN: DNA-directed RNA polymerase II subunit Rpb4-like [K03012]
  111060375: DNA-directed RNA polymerase II subunit Rpb4-like [K03012]
  Rpb5 (111049263): DNA-directed RNA polymerases I, II, and III subunit RPABC1 isoform X1 [K03013]
  RpII18 (111064124): DNA-directed RNA polymerases I, II, and III subunit RPABC2 [K03014]
  Rpb7 (111047145): DNA-directed RNA polymerase II subunit RPB7 [K03015]
  Rpb8 (111053043): DNA-directed RNA polymerases I, II, and III subunit RPABC3 isoform X1 [K03016]
  RpII15 (111058243): DNA-directed RNA polymerase II subunit RPB9 isoform X1 [K03017]
  Rpb10 (111048712): DNA-directed RNA polymerases I, II, and III subunit RPABC5 isoform X2 [K03007]
  Rpb12 (111060170): DNA-directed RNA polymerases I, II, and III subunit RPABC4 [K03009]
  Rpb11 (111055067): DNA-directed RNA polymerase II subunit RPB11 isoform X1 [K03008]
  Polr2M (111046690): DNA-directed RNA polymerase II subunit GRINL1A isoform X1 [K21987]
  Cdk7 (111048232): cyclin-dependent kinase 7 [K02202; EC 2.7.11.22, 2.7.11.23]
  Mat1 (111044635): CDK-activating kinase assembly factor MAT1 [K10842]
  CycH (111053823): cyclin-H [K06634]
  hay (111063697): LOW QUALITY PROTEIN: general transcription and DNA repair factor IIH helicase subunit XPB [K10843; EC 5.6.2.4]
  Xpd (111050016): general transcription and DNA repair factor IIH helicase subunit XPD [K10844; EC 5.6.2.3]
  Tfb1 (111044187): general transcription factor IIH subunit 1 [K03141]
  Ssl1 (111050270): general transcription factor IIH subunit 2 [K03142]
  Tfb4 (111063115): general transcription factor IIH subunit 3 [K03143]
  mrn (111047787): general transcription factor IIH subunit 4 [K03144]
  mus201 (111048643): DNA repair protein complementing XP-G cells [K10846]
  Xpac (111043707): DNA repair protein complementing XP-A cells homolog [K10847]
  111058664: replication protein A 70 kDa DNA-binding subunit [K07466]
  RPA2 (111061654): replication protein A 32 kDa subunit-B [K10739]
  111053999: replication protein A 14 kDa subunit isoform X1 [K10740]
  mei-9 (111050756): DNA repair endonuclease XPF [K10848; EC 3.1.-.-]
  Ercc1 (111050812): DNA excision repair protein ERCC-1 [K10849]
  PolD1 (111054845): DNA polymerase delta catalytic subunit [K02327; EC 2.7.7.7]
  120356487: LOW QUALITY PROTEIN: DNA polymerase delta catalytic subunit-like [K02327; EC 2.7.7.7]
  PolD2 (111049779): DNA polymerase delta subunit 2 isoform X1 [K02328]
  111054767: DNA polymerase delta subunit 3 isoform X2 [K03504]
  DNApol-epsilon255 (111044438): DNA polymerase epsilon catalytic subunit 1 [K02324; EC 2.7.7.7]
  120351010: DNA polymerase epsilon subunit 2-like [K02325; EC 2.7.7.7]
  111045035: DNA polymerase epsilon subunit 2 [K02325; EC 2.7.7.7]
  Chrac-14 (111063407): LOW QUALITY PROTEIN: DNA polymerase epsilon subunit 3 [K02326; EC 2.7.7.7]
  PolE4 (111062759): DNA polymerase epsilon subunit 4 [K03506; EC 2.7.7.7]
  PCNA (111055857): proliferating cell nuclear antigen [K04802]
  Gnf1 (111053953): replication factor C subunit 1 isoform X1 [K10754]
  111043471: replication factor C subunit 4 [K10755]
  RfC4 (111056414): LOW QUALITY PROTEIN: replication factor C subunit 2 [K10755]
  RfC3 (111049710): replication factor C subunit 5 [K10756]
  120350068: replication factor C subunit 3-like [K10756]
  111046789: replication factor C subunit 3 [K10756]
  DNAlig1 (111062381): DNA ligase 1 isoform X1 [K10747; EC 6.5.1.1, 6.5.1.6, 6.5.1.7]

This pathway is Nucleotide excision repair - Nilaparvata lugens (brown planthopper).
KEGG pathway nlu03420
Class: Genetic Information Processing > Replication and repair
